One subsystem of EMBL GEMs Pelobacter seleniigenes DSM 18267, a genome-scale metabolic model of Pelobacter seleniigenes DSM 18267: 3 reactions and 5 genes.
The model file names no subsystems; reactions are grouped by the subsystem or pathway that their identifiers have in BiGG, VMH, KEGG or MetaCyc, so a group may be only a fragment of its pathway.

1. Glycerate kinase, EC 2.7.1.31
   ATP + (R)-Glycerate => 3-Phospho-D-glycerate + ADP + H+  (cytosol)
   Genes: WP_029912691.1 or WP_029915825.1

2. Glycolate dehydrogenase (NAD), EC 1.1.1.79
   Glyoxylate + H+ + NADH => Glycolate + NAD+  (cytosol)
   Genes: WP_029912846.1 or WP_029913267.1 or WP_029914538.1

3. Glycolate dehydrogenase (NADP), EC 1.1.1.79
   Glyoxylate + H+ + NADPH => Glycolate + NADP+  (cytosol)
   Genes: WP_029912846.1 or WP_029913267.1

Genes: WP_029912691.1, WP_029915825.1, WP_029912846.1, WP_029913267.1, WP_029914538.1

Subsystem: Glyoxylate Metabolism